IMP biosynthesis via de novo pathway in Byssothecium circinans

Class: Purine metabolism. Proteins placed by automatic annotation (unreviewed entries).

Sub-pathway: N(1)-(5-phospho-D-ribosyl)glycinamide from 5-phospho-alpha-D-ribose 1-diphosphate
Step 1 of 2: amidophosphoribosyltransferase (EC 2.4.2.14). Genes: CC80DRAFT_464350 (A0A6A5U8G4)
  5-phospho-beta-D-ribosylamine + L-glutamate + diphosphate = 5-phospho-alpha-D-ribose 1-diphosphate + L-glutamine + H2O [RHEA:14905]

Sub-pathway: N(2)-formyl-N(1)-(5-phospho-D-ribosyl)glycinamide from N(1)-(5-phospho-D-ribosyl)glycinamide (10-formyl THF route)
Step 1 of 1: phosphoribosylglycinamide formyltransferase 1 (EC 2.1.2.2). Genes: CC80DRAFT_542938 (A0A6A5U9G2)
  N(1)-(5-phospho-beta-D-ribosyl)glycinamide + (6R)-10-formyltetrahydrofolate = N(2)-formyl-N(1)-(5-phospho-beta-D-ribosyl)glycinamide + (6S)-5,6,7,8-tetrahydrofolate + H(+) [RHEA:15053]

Sub-pathway: 5-amino-1-(5-phospho-D-ribosyl)imidazole from N(2)-formyl-N(1)-(5-phospho-D-ribosyl)glycinamide
Step 1 of 2: phosphoribosylformylglycinamidine synthase (EC 6.3.5.3). Genes: CC80DRAFT_493960 (A0A6A5TN60)
  N(2)-formyl-N(1)-(5-phospho-beta-D-ribosyl)glycinamide + L-glutamine + ATP + H2O = 2-formamido-N(1)-(5-O-phospho-beta-D-ribosyl)acetamidine + L-glutamate + ADP + phosphate + H(+) [RHEA:17129]
Step 2 of 2: phosphoribosylformylglycinamidine cyclo-ligase (EC 6.3.3.1). Genes: CC80DRAFT_497999 (A0A6A5T967)
  2-formamido-N(1)-(5-O-phospho-beta-D-ribosyl)acetamidine + ATP = 5-amino-1-(5-phospho-beta-D-ribosyl)imidazole + ADP + phosphate + H(+) [RHEA:23032]

Sub-pathway: 5-amino-1-(5-phospho-D-ribosyl)imidazole-4-carboxylate from 5-amino-1-(5-phospho-D-ribosyl)imidazole (carboxylase route)
Step 1 of 1: phosphoribosylaminoimidazole carboxylase (EC 4.1.1.21). Genes: CC80DRAFT_486710 (A0A6A5UHQ5)
  5-amino-1-(5-phospho-D-ribosyl)imidazole-4-carboxylate + H(+) = 5-amino-1-(5-phospho-beta-D-ribosyl)imidazole + CO2 [RHEA:10792]

Not placed at a step:
Member: homoserine kinase (EC 2.7.1.39). Genes: CC80DRAFT_108349 (A0A6A5TQE5)
  L-homoserine + ATP = O-phospho-L-homoserine + ADP + H(+) [RHEA:13985]
Other members. Genes: CC80DRAFT_490549 (A0A6A5U1C7), CC80DRAFT_589499 (A0A6A5U9Q1), CC80DRAFT_542338 (A0A6A5UHE6)
